FMN biosynthesis in Niveispirillum lacus

Class: Cofactor biosynthesis. Proteins placed by automatic annotation (unreviewed entries).

Sub-pathway: FMN from riboflavin (ATP route)
Step 1 of 1: riboflavin kinase (EC 2.7.1.26); FAD synthase (EC 2.7.7.2). Genes: ribF (CHU95_13760, A0A255YW49)
  riboflavin + ATP = FMN + ADP + H(+) [RHEA:14357]
  FMN + ATP + H(+) = FAD + diphosphate [RHEA:17237]
